# Base excision repair - Ruminococcus bovis
KEGG pathway ruj03410
Organism: Ruminococcus bovis (Prokaryotes > Bacteria > Clostridia > Ruminococcus)
Projected from a reference pathway through KEGG orthologs, so not all of it need apply to this organism.
Class: Genetic Information Processing > Replication and repair

## Genes
- E5Z56_04855: DNA-3-methyladenine glycosylase 2 family protein [K03660; EC 3.2.2.-, 4.2.99.18]
- nth (E5Z56_04255): endonuclease III [K10773; EC 3.2.2.-, 4.2.99.18]
- E5Z56_07120: uracil-DNA glycosylase [K21929; EC 3.2.2.27]
- xth (E5Z56_08090): exodeoxyribonuclease III [K01142; EC 3.1.11.2]
- E5Z56_02575: deoxyribonuclease IV [K01151; EC 3.1.21.2]
- polA (E5Z56_00965): DNA polymerase I [K02335; EC 2.7.7.7]
- recJ (E5Z56_09205): single-stranded-DNA-specific exonuclease RecJ [K07462; EC 3.1.-.-]
- ligA (E5Z56_11340): NAD-dependent DNA ligase LigA [K01972; EC 6.5.1.2]
